YL32 (AGStecher/OMM12-Resource): atrazine degradation I (aerobic)
Organism: Enterocloster clostridioformis
5 reactions and 2 genes.

reaction | equation | compartment | EC | gene rule | PMID
Atrazine chlorohydrolase | H2O + Atrazine ⇌ H+ + Hydroxyatrazine + Cl- | cytosol | 3.8.1.8 | QQR01571_1 | -
4-(ethylamino)-2-hydroxy-6-(isopropylamino)-1,3,5-triazine ethylaminohydrolase | H2O + 2-Chloro-4-hydroxy-6-amino-1,3,5-triazine ⇌ H+ + Ammelide + Cl- | cytosol | 3.5.4.43 | QQQ99657_1 | -
N-isopropylammelide isopropylaminohydrolase | H2O + H+ + Ammelide ⇌ NH3 + Cyanuric acid | cytosol | 3.5.4.42 | - | -
N-Isopropylammelide isopropylaminohydrolase | H2O + H+ + N-Isopropylammelide ⇌ Cyanuric acid + 2-Propanamine | cytosol | 3.5.4.42 | - | -
4-(Ethylamino)-2-hydroxy-6-(isopropylamino)-1,3,5-triazine ethylaminohydrolase | H2O + H+ + Hydroxyatrazine ⇌ Ethylamine + N-Isopropylammelide | cytosol | 3.5.4.43 | QQQ99657_1 | -

Genes: QQQ99657_1, QQR01571_1